Iron-sulfur cluster biosynthesis in Massilia cellulosiltytica

Class: Cofactor biosynthesis. Proteins placed by automatic annotation (unreviewed entries).

Member: cysteine desulfurase (EC 2.8.1.7). Genes: iscS (GPY61_22190, A0A7X3K962)
  (sulfur carrier)-H + L-cysteine = (sulfur carrier)-SH + L-alanine [RHEA:43892]
